Organism: Leptospira dzoumogneensis. Proteins placed by automatic annotation (unreviewed entries).

Member: 3-deoxy-8-phosphooctulonate synthase (EC 2.5.1.55). Genes: kdsA (EHR06_13225, A0A4Z1AIW2)
  D-arabinose 5-phosphate + phosphoenolpyruvate + H2O = 3-deoxy-alpha-D-manno-2-octulosonate-8-phosphate + phosphate [RHEA:14053]

Pathway: lipopolysaccharide biosynthesis (bacterial outer membrane biogenesis) in Leptospira dzoumogneensis.
